Lipopolysaccharide biosynthesis - Komagataeibacter diospyri MI2
KEGG pathway kdo00540
Organism: Komagataeibacter diospyri MI2
Genes are placed on KEGG's reference pathway by orthology. The organism may not use every step.
Only part of this genome's gene assignments is listed here.
Class: Metabolism > Glycan biosynthesis and metabolism

Lipopolysaccharide (LPS) is the major component of the outer membrane of Gram-negative bacteria consisting of three domains: a hydrophobic anchor called lipid A, a non-repeating core oligosaccharide (OS) and a repetitive glycan polymer called O-antigen or O-polysaccharide (O-PS). The enzymes for the biosynthesis of lipid A are well conserved among Gram-negative bacterial species. The core OS connecting lipid A with O-antigen is divided into inner and outer parts. Five core types, K-12 and R1-R4, are identified in Escherichia coli, with the common inner part composed of Kdo (ketodeoxyoctulosonic acid) and Hep (heptose) residues and the outer part made of various sugar residues. O-antigen is the most variable part used for serotyping of pathogenic Escherichia coli, where about 170 types are known. All three domains are involved in toxicity, pathogenicity, antimicrobial resistance and other activities.

## Reactions
UDP-2,3-bis(3-hydroxytetradecanoyl)glucosamine + Lipid X => Lipid A disaccharide. UDP-2,3-bis(3-hydroxytetradecanoyl)glucosamine + Lipid X <=> UDP + Lipid A disaccharide (R04606, EC 2.4.1.182). Catalysed by lipid-A-disaccharide synthase: lpxB (ACE2AA_05365).
Lipid A disaccharide => 2,3,2'3'-Tetrakis(3-hydroxytetradecanoyl)-D-glucosaminyl-1,6-beta-D-glucosamine 1,4'-bisphosphate. ATP + Lipid A disaccharide <=> ADP + 2,3,2'3'-Tetrakis(3-hydroxytetradecanoyl)-D-glucosaminyl-1,6-beta-D-glucosamine 1,4'-bisphosphate (R04657, EC 2.7.1.130). Catalysed by tetraacyldisaccharide 4'-kinase: lpxK (ACE2AA_05265).
